Organism: Rattus norvegicus (translated from human by orthology)

Regulation collected from pathway and interaction resources:
Cd47 acts on [this gene product] [Adhesome, CellPhoneDB, HINT, HPRD, ICELLNET, InnateDB, SPIKE, Wang, Wojtowicz2020, connectomeDB2020; PMID 12972543, 16081415, 17070842, 18045614, 18633106, 15294972, 15842360, 22511785, 18657508, 24550402, 33961781, 36080360, 16291597, 9872987, 16189514, 10572074]
A0A8I6GI01 inhibits [this gene product] [Adhesome, DEPOD, HINT, HPRD, NetPath, SPIKE, Wang; PMID 11036942, 18233962, 18471880, 9062191, 8910355, 8943344, 19299420, 20473329, 33961781, 12483539, 18450421]
Ptpn6 inhibits [this gene product] [Adhesome, BioGRID, HINT, HPRD, Lit-BM-17, SPIKE, Wang; PMID 10660565, 10660620, 16920950, 17954568, 18233962, 14662855, 8943344, 9632768, 16189514]
Igf1r (Insulin-like growth factor 1 receptor) activates [this gene product] [PhosphoSite, SignaLink3, iPTMnet; PMID 10842184, 18233962, 21799000, 11779860, 23331499]
Jak2 (Tyrosine-protein kinase JAK2) acts on [this gene product] [HPRD, HPRD-phos, PhosphoPoint, PhosphoSite, iPTMnet; PMID 10842184, 17016520, 17389395]
Matk acts on [this gene product] [HINT, PhosphoSite, iPTMnet; PMID 17999719, 19299420, 21799000]
Cd69 acts on [this gene product] [Cellinker; PMID 32589946]
Chl1 acts on [this gene product] [Cellinker; PMID 32589946]
Csf1 (Macrophage colony-stimulating factor 1) acts on [this gene product] [CellTalkDB; PMID 32103204]
Lrpap1 (Alpha-2-macroglobulin receptor-associated protein) acts on [this gene product] [Cellinker; PMID 32589946]
Sftpd acts on [this gene product] [CellTalkDB, Cellinker, ICELLNET, LRdb, connectomeDB2020; PMID 22511785]
Tpsg1 acts on [this gene product] [Cellinker; PMID 32589946]
Vegfa acts on [this gene product] [CellTalkDB, Fantom5, STRING, iTALK; PMID 32196115]
Vwf acts on [this gene product] [CellTalkDB, Fantom5, STRING, iTALK; PMID 32196115]
Signalling regulators without a cited paper, each acts on [this gene product]: Cga, Lhb, Papln [Fantom5, STRING, iTALK]; Thbs1 [Guide2Pharma]
Transcription factors without a cited paper, each regulates transcription of [this gene product]: E2f4 [ARACNe-GTEx, PAZAR, RegNetwork, TRED, DoRothEA confidence A]
Binding partners, no direction known: A0A8I5ZY23 [HPRD, HuRI, SPIKE; PMID 16189514]; A6IYN0 [HPRD, HuRI, SPIKE; PMID 16189514]; A6J6G1 [Adhesome, Wang; PMID 15888547, 18633106]; A6JRY5 [HPRD, NetPath, SPIKE, Wang; PMID 12483539]; [this gene product] [HINT, NetPath; PMID 17369261, 18657508, 31257988, 38319147, 18450421]

Target: Sirpa
Identifier: A0A8I6A7V6